A KEGG organism pathway
Organism: Shewanella alkalitolerans (Prokaryotes > Bacteria > other Gammaproteobacteria > Shewanella)
Projected from a reference pathway through KEGG orthologs, so not all of it need apply to this organism.

Reactions:
Phenylpyruvate <=> L-Phenylalanine. L-Phenylalanine + 2-Oxoglutarate <=> Phenylpyruvate + L-Glutamate (R00694, EC 2.6.1.1, 2.6.1.57, 2.6.1.9). Catalysed by aspartate aminotransferase: K0J45_09970; histidinol-phosphate aminotransferase: hisC (K0J45_11255); aromatic-amino-acid transaminase: K0J45_10185.
Phenylpyruvate => 2-Hydroxyphenylacetate. Phenylpyruvate + Oxygen <=> 2-Hydroxyphenylacetate + CO2 (R01372, EC 1.13.11.27). Catalysed by 4-hydroxyphenylpyruvate dioxygenase: hppD (K0J45_11035).
L-Phenylalanine => N-Acetyl-L-phenylalanine. Acetyl-CoA + L-Phenylalanine <=> CoA + N-Acetyl-L-phenylalanine (R00693, EC 2.3.1.53). Catalysed by L-phenylalanine/L-methionine N-acetyltransferase: K0J45_04595.
L-Phenylalanine => 2-Phenylacetamide. L-Phenylalanine + Oxygen <=> 2-Phenylacetamide + CO2 (R00698, EC 1.11.1.21). Catalysed by catalase-peroxidase: katG (K0J45_03615).
L-Phenylalanine => L-Tyrosine. Tetrahydrobiopterin + L-Phenylalanine + Oxygen <=> Dihydrobiopterin + L-Tyrosine + H2O (R01795, EC 1.14.16.1). Catalysed by phenylalanine-4-hydroxylase: phhA (K0J45_07160).

Name of this pathway: Phenylalanine metabolism - Shewanella alkalitolerans
KEGG pathway shns00360
Class: Metabolism > Amino acid metabolism
